A KEGG organism pathway
Organism: Pseudomonas cucumis (Prokaryotes > Bacteria > other Gammaproteobacteria > Pseudomonas)
Derived from the reference map by orthology, which does not show that the pathway is active here.
Only part of this genome's gene assignments is listed here.

Genes
* PSH97_01085: serine acetyltransferase [K00640; EC 2.3.1.30]
* cysE (PSH97_22665): serine O-acetyltransferase [K00640; EC 2.3.1.30]
* pgaC (PSH97_00825): poly-beta-1,6-N-acetyl-D-glucosamine synthase [K11936; EC 2.4.1.-]
* alg8 (PSH97_04635): mannuronan synthase [K19290; EC 2.4.1.33]
* PSH97_04630: alginate biosynthesis protein Alg44 [K19291; EC 2.4.1.33]
* PSH97_04610: alginate O-acetyltransferase [K19293]
* PSH97_04600: MBOAT family protein [K19294]
* PSH97_04590: alginate O-acetyltransferase AlgF [K19296]

This pathway is Exopolysaccharide biosynthesis - Pseudomonas cucumis.
KEGG pathway pcuc00543
Class: Metabolism > Glycan biosynthesis and metabolism
